CRISPR-Cas system in Candidatus Nitronauta litoralis

Genome GCA_015698285.1 (Other_Bacteria); 1 of 46 orthologous groups present.

- Csa3, CRISPR-associated protein Csa3, CARF domain (COG3415): G3M70_08070 (QPJ61834.1, 145 aa)
Not found in this genome: Cas3 (COG1203), Csm5 (COG1332), Cmr4 (COG1336), Csm3 (COG1337), Cas2 (COG1343), Cas10 (COG1353), Cmr1 (COG1367), Csm2 (COG1421), Cas4 (COG1468), Csx1 (COG1517), Cas1 (COG1518), Csm4 (COG1567), Cas6 (COG1583), Cmr6 (COG1604), Cas5 (COG1688), Cmr3 (COG1769), Cas7 (COG1857), Cas3 (COG2254), Cmr5 (COG3337), Cas9 (COG3513), Cas7 (COG3649), Csm6 (COG4006), Cas4 (COG4343), Cas6a (COG5551), Cas10d (COG5930), Cas12a (COG5931), Cas3f (COG5932), Cas5f (COG5933), Cas6e (COG5934), Cas6f (COG5935), Cas7f (COG5936), Cas8a4 (COG5937), Cas8b1 (COG5938), Cas8b2 (COG5939), Cas8b3 (COG5940), Cas8c (COG5941), Cas8e (COG5942), Cas8f (COG5943), Cas8g1 (COG5944), Csb1gr7 (COG5945), Csb5gr5 (COG5946), Csc1gr5 (COG5947), Csc2gr7 (COG5948), Cse2gr11 (COG5949), Csx10gr5 (COG5950)
